Vitamins and Cofactor Biosynthesis in Clostridium cellulosi
Subsystem of EMBL GEMs Clostridium cellulosi, a genome-scale metabolic model of Clostridium cellulosi. It holds 5 reactions and 3 genes.
The model file names no subsystems; reactions are grouped by the subsystem or pathway that their identifiers have in BiGG, VMH, KEGG or MetaCyc, so a group may be only a fragment of its pathway.

reaction | equation | compartment | EC | gene rule | PMID
Hydroxymethylpyrimidine kinase (CTP) | 4-Amino-5-hydroxymethyl-2-methylpyrimidine + CTP => 4-Amino-2-methyl-5-phosphomethylpyrimidine + CDP + H+ | cytosol | - | WP_034844373.1 | -
Hydroxymethylpyrimidine kinase (UTP) | 4-Amino-5-hydroxymethyl-2-methylpyrimidine + UTP => 4-Amino-2-methyl-5-phosphomethylpyrimidine + H+ + UDP | cytosol | - | WP_034844373.1 | -
Hydroxymethylpyrimidine kinase (GTP) | 4-Amino-5-hydroxymethyl-2-methylpyrimidine + GTP => 4-Amino-2-methyl-5-phosphomethylpyrimidine + GDP + H+ | cytosol | - | WP_034844373.1 | -
2C-methyl-D-erythritol 2,4 cyclodiphosphate dehydratase | 2-C-methyl-D-erythritol 2,4-cyclodiphosphate + H+ + Ferredoxin (reduced form 4:2) => 1-hydroxy-2-methyl-2-(E)-butenyl 4-diphosphate + H2O + Ferredoxin (oxidized form 4:2) | cytosol | - | WP_034837734.1 | -
5,10-methylenetetrahydrofolate reductase (FADH2) | FADH2 + H+ + 5,10-Methylenetetrahydrofolate => 5-Methyltetrahydrofolate + FAD | cytosol | 1.7.99.5 | WP_045085624.1 | -

Genes: WP_034844373.1, WP_034837734.1, WP_045085624.1